A KEGG organism pathway
Organism: Ornithinimicrobium ciconiae (Prokaryotes > Bacteria > Actinomycetota > Ornithinimicrobium)
Derived from the reference map by orthology, which does not show that the pathway is active here.

Reaction sequence 1 (genes listed for only part of it):
(1) 5-Amino-6-(1-D-ribitylamino)uracil => 5-Amino-5-(4-hydroxybenzyl)-6-(D-ribitylimino)-5,6-dihydrouracil. Reaction R12161. No gene is listed for this step.
(2) 5-Amino-5-(4-hydroxybenzyl)-6-(D-ribitylimino)-5,6-dihydrouracil => 7,8-Didemethyl-8-hydroxy-5-deazariboflavin. Reaction R12162. No gene is listed for this step.
(3) New starting compound: (2S)-2-Phospholactate => (2S)-Lactyl-2-diphospho-5'-guanosine. (2S)-2-Phospholactate + GTP <=> (2S)-Lactyl-2-diphospho-5'-guanosine + Diphosphate (R09397, EC 2.7.7.68). Catalysed by 2-phospho-L-lactate/phosphoenolpyruvate guanylyltransferase: cofC (FNH13_13235).
(4) (2S)-Lactyl-2-diphospho-5'-guanosine + 7,8-Didemethyl-8-hydroxy-5-deazariboflavin => Coenzyme F420-0. 7,8-Didemethyl-8-hydroxy-5-deazariboflavin + (2S)-Lactyl-2-diphospho-5'-guanosine <=> Coenzyme F420-0 + GMP (R09398, EC 2.7.8.28). Catalysed by LPPG:FO 2-phospho-L-lactate transferase: FNH13_13675.
(5) Coenzyme F420-0 => Coenzyme F420-1. Coenzyme F420-0 + GTP + L-Glutamate <=> Coenzyme F420-1 + GDP + Orthophosphate (R09399, EC 6.3.2.31). Catalysed by coenzyme F420-0:L-glutamate ligase / coenzyme F420-1:gamma-L-glutamate ligase: FNH13_13680.
(6) Coenzyme F420-1 => Coenzyme F420. Coenzyme F420-1 + GTP + L-Glutamate <=> Coenzyme F420 + GDP + Orthophosphate (R09400, EC 6.3.2.34). Catalysed by coenzyme F420-0:L-glutamate ligase / coenzyme F420-1:gamma-L-glutamate ligase: FNH13_13680.

Reaction sequence 2 (genes listed for only part of it):
(1) 3-Phospho-D-glycerate => 3-Phosphonooxypyruvate. 3-Phospho-D-glycerate + NAD+ <=> 3-Phosphonooxypyruvate + NADH + H+ (R01513, EC 1.1.1.95). Catalysed by D-3-phosphoglycerate dehydrogenase / 2-oxoglutarate reductase: FNH13_12745.
(2) 3-Phosphonooxypyruvate => O-Phospho-L-serine. O-Phospho-L-serine + 2-Oxoglutarate <=> 3-Phosphonooxypyruvate + L-Glutamate (R04173, EC 2.6.1.52). Catalysed by phosphoserine aminotransferase: serC (FNH13_12740).
(3) O-Phospho-L-serine => L-Serine. Reaction R00582. No gene is listed for this step.

Reaction sequence 3 (genes listed for only part of it):
(1) D-Ribulose 5-phosphate + Formaldehyde => D-arabino-Hex-3-ulose 6-phosphate. Reaction R05338. No gene is listed for this step.
(2) D-arabino-Hex-3-ulose 6-phosphate => D-Fructose 6-phosphate. Reaction R05339. No gene is listed for this step.
(3) D-Fructose 6-phosphate => D-Fructose 1,6-bisphosphate. ATP + D-Fructose 6-phosphate <=> ADP + D-Fructose 1,6-bisphosphate (R00756, EC 2.7.1.11). Catalysed by ATP-dependent phosphofructokinase / diphosphate-dependent phosphofructokinase: FNH13_00350, FNH13_14180.
(4) D-Fructose 1,6-bisphosphate <=> D-Glyceraldehyde 3-phosphate. D-Fructose 1,6-bisphosphate <=> Glycerone phosphate + D-Glyceraldehyde 3-phosphate (R01068, EC 4.1.2.13). Catalysed by fructose-bisphosphate aldolase, class II: fbaA (FNH13_18435).

Further reactions:
Glycine => L-Serine. 5,10-Methylenetetrahydrofolate + Glycine + H2O <=> Tetrahydrofolate + L-Serine (R00945, EC 2.1.2.1). Catalysed by glycine hydroxymethyltransferase: FNH13_16150.
2-Phospho-D-glycerate <=> Phosphoenolpyruvate. 2-Phospho-D-glycerate <=> Phosphoenolpyruvate + H2O (R00658, EC 4.2.1.11). Catalysed by enolase 1/2/3: FNH13_16590.
Phosphoenolpyruvate => Oxaloacetate. Orthophosphate + Oxaloacetate <=> H2O + Phosphoenolpyruvate + CO2 (R00345, EC 4.1.1.31). Catalysed by phosphoenolpyruvate carboxylase: FNH13_14070.
Oxaloacetate => (S)-Malate. (S)-Malate + NAD+ <=> Oxaloacetate + NADH + H+ (R00342, EC 1.1.1.37). Catalysed by malate dehydrogenase: FNH13_06060.
5,10-Methylenetetrahydromethanopterin => 5-Methyl-5,6,7,8-tetrahydromethanopterin. 5,10-Methylenetetrahydromethanopterin + Reduced coenzyme F420 <=> 5-Methyl-5,6,7,8-tetrahydromethanopterin + Coenzyme F420 (R04464, EC 1.5.98.2). Catalysed by 5,10-methylenetetrahydromethanopterin reductase: FNH13_06330.
Acetate <=> Acetyl phosphate. ATP + Acetate <=> ADP + Acetyl phosphate (R00315, EC 2.7.2.1). Catalysed by acetate kinase: FNH13_10005.
Acetyl phosphate <=> Acetyl-CoA. Acetyl-CoA + Orthophosphate <=> CoA + Acetyl phosphate (R00230, EC 2.3.1.8). Catalysed by phosphate acetyltransferase: FNH13_10010.
Acetate <=> Acetyl-CoA. ATP + Acetate + CoA <=> AMP + Diphosphate + Acetyl-CoA (R00235, EC 6.2.1.1). Catalysed by acetyl-CoA synthetase: acs (FNH13_17825), FNH13_03930, FNH13_06760.
(2R)-3-Sulfolactate => 3-Sulfopyruvate. (2R)-3-Sulfolactate + NAD+ <=> 3-Sulfopyruvate + NADH + H+ (R07136, EC 1.1.1.37). Catalysed by malate dehydrogenase: FNH13_06060.
D-Fructose 1,6-bisphosphate => D-Fructose 6-phosphate. D-Fructose 1,6-bisphosphate + H2O <=> D-Fructose 6-phosphate + Orthophosphate (R00762, EC 3.1.3.11). Catalysed by fructose-1,6-bisphosphatase II: glpX (FNH13_05345).
L-Serine => 5,10-Methylenetetrahydromethanopterin. L-Serine + 5,6,7,8-Tetrahydromethanopterin <=> 5,10-Methylenetetrahydromethanopterin + Glycine + H2O (R09099, EC 2.1.2.1). Catalysed by glycine hydroxymethyltransferase: FNH13_16150.
2-Phospho-D-glycerate <=> 3-Phospho-D-glycerate (R01518, EC 5.4.2.12). Catalysed by 2,3-bisphosphoglycerate-independent phosphoglycerate mutase: FNH13_04225.
Phosphoenolpyruvate => Enolpyruvoyl-2-diphospho-5'-guanosine. Phosphoenolpyruvate + GTP <=> Enolpyruvoyl-2-diphospho-5'-guanosine + Diphosphate (R12646, EC 2.7.7.105). Catalysed by 2-phospho-L-lactate/phosphoenolpyruvate guanylyltransferase: cofC.
Enolpyruvoyl-2-diphospho-5'-guanosine + 7,8-Didemethyl-8-hydroxy-5-deazariboflavin => Dehydro coenzyme F420-0. Enolpyruvoyl-2-diphospho-5'-guanosine + 7,8-Didemethyl-8-hydroxy-5-deazariboflavin <=> GMP + Dehydro coenzyme F420-0 (R12648, EC 2.7.8.28). Catalysed by LPPG:FO 2-phospho-L-lactate transferase: FNH13_13675.
Formate => CO2. Formate + NAD+ <=> H+ + CO2 + NADH (R00519, EC 1.17.1.9). Catalysed by formate dehydrogenase major subunit: FNH13_09200, FNH13_09205; formate dehydrogenase iron-sulfur subunit: FNH13_09195.
Coenzyme F420 => Reduced coenzyme F420. Coenzyme F420 + Hydrogen <=> Reduced coenzyme F420 (R03025, EC 1.12.98.1). Catalysed by coenzyme F420 hydrogenase subunit beta: FNH13_03090.

Name of this pathway: Methane metabolism - Ornithinimicrobium ciconiae
KEGG pathway orz00680
Class: Metabolism > Energy metabolism
